# RNA processing > RNA modification > pseudouridylation > dual-specificity tRNA/rRNA pseudouridine synthase (RluA)

Organism: Marchantia polymorpha
Source: MapMan bin assignment (PLAZA 5.0)

Genes assigned to this bin (5):
Mapoly0025s0135, Mapoly0128s0017, Mapoly0092s0023, Mapoly0002s0246, Mapoly0190s0007

Identifier: 16.5.3.4
Parent bin: RNA processing > RNA modification > pseudouridylation
